244447 (GEMsforTrophicLevels): Acyl-CoA hydrolysis
Organism: Cynoglossus semilaevis
64 reactions and 5 genes.

1. HMR_0154, EC 3.1.2.2
   H2O + propanoyl-CoA → CoA + H+ + propanoate  (cytosol)
   Genes: acot9.1 or acot7 or LOC103396791 or LOC103396792
   Evidence: PMID 11013297

2. HMR_0189, EC 3.1.2.2
   H2O + lauroyl-CoA → CoA + H+ + lauric acid  (cytosol)
   Genes: acot7 or LOC103396791 or LOC103396792

3. Palmitoyl Coenzyme A Hydrolase, EC 3.1.2.2
   H2O + tridecanoyl-CoA → CoA + H+ + tridecylic acid  (cytosol)
   Genes: acot7 or LOC103396791 or LOC103396792

4. HMR_0197, EC 3.1.2.2
   H2O + myristoyl-CoA → CoA + H+ + myristic acid  (cytosol)
   Genes: acot7 or LOC103396791 or LOC103396792

5. Palmitoyl Coenzyme A Hydrolase, EC 3.1.2.2
   (9E)-tetradecenoyl-CoA + H2O → (9E)-tetradecenoic acid + CoA + H+  (cytosol)
   Genes: acot7 or LOC103396791 or LOC103396792

6. Palmitoyl Coenzyme A Hydrolase, EC 3.1.2.2
   (7Z)-tetradecenoyl-CoA + H2O → (7Z)-tetradecenoic acid + CoA + H+  (cytosol)
   Genes: acot7 or LOC103396791 or LOC103396792

7. Palmitoyl Coenzyme A Hydrolase, EC 3.1.2.2
   5-tetradecenoyl-CoA + H2O → CoA + H+ + physeteric acid  (cytosol)
   Genes: acot7 or LOC103396791 or LOC103396792

8. Palmitoyl Coenzyme A Hydrolase, EC 3.1.2.2
   H2O + pentadecanoyl-CoA → CoA + H+ + pentadecylic acid  (cytosol)
   Genes: acot7 or LOC103396791 or LOC103396792

9. HMR_0223, EC 3.1.2.2
   H2O + palmitoyl-CoA → CoA + H+ + palmitate  (cytosol)
   Genes: acot7 or LOC103396791 or LOC103396792

10. HMR_0230, EC 3.1.2.2
   H2O + palmitoleoyl-CoA → CoA + H+ + palmitolate  (cytosol)
   Genes: acot7 or LOC103396791 or LOC103396792

11. Palmitoyl Coenzyme A Hydrolase, EC 3.1.2.2
   7-hexadecenoyl-CoA + H2O → 7-palmitoleic acid + CoA + H+  (cytosol)
   Genes: acot7 or LOC103396791 or LOC103396792

12. Palmitoyl Coenzyme A Hydrolase, EC 3.1.2.2
   H2O + heptadecanoyl-CoA → CoA + H+ + margaric acid  (cytosol)
   Genes: acot7 or LOC103396791 or LOC103396792

13. Palmitoyl Coenzyme A Hydrolase, EC 3.1.2.2
   (10Z)-heptadecenoyl-CoA + H2O → (10Z)-heptadecenoic acid + CoA + H+  (cytosol)
   Genes: acot7 or LOC103396791 or LOC103396792

14. Palmitoyl Coenzyme A Hydrolase, EC 3.1.2.2
   9-heptadecenoyl-CoA + H2O → 9-heptadecylenic acid + CoA + H+  (cytosol)
   Genes: acot7 or LOC103396791 or LOC103396792

15. HMR_0250, EC 3.1.2.2
   H2O + stearoyl-CoA → CoA + H+ + stearate  (cytosol)
   Genes: acot7 or LOC103396791 or LOC103396792
   Evidence: PMID 10092594, 9153233, 16103133, 16940157, 10578051

16. Palmitoyl Coenzyme A Hydrolase, EC 3.1.2.2
   (13Z)-octadecenoyl-CoA + H2O → (13Z)-octadecenoic acid + CoA + H+  (cytosol)
   Genes: acot7 or LOC103396791 or LOC103396792

17. Palmitoyl Coenzyme A Hydrolase, EC 3.1.2.2
   cis-vaccenoyl-CoA + H2O → cis-vaccenic acid + CoA + H+  (cytosol)
   Genes: acot7 or LOC103396791 or LOC103396792

18. HMR_0264, EC 3.1.2.2
   H2O + oleoyl-CoA → CoA + H+ + oleate  (cytosol)
   Genes: acot7 or LOC103396791 or LOC103396792

19. Palmitoyl Coenzyme A Hydrolase, EC 3.1.2.2
   (9E)-octadecenoyl-CoA + H2O → CoA + elaidate + H+  (cytosol)
   Genes: acot7 or LOC103396791 or LOC103396792

20. Palmitoyl Coenzyme A Hydrolase, EC 3.1.2.2
   (7Z)-octadecenoyl-CoA + H2O → (7Z)-octadecenoic acid + CoA + H+  (cytosol)
   Genes: acot7 or LOC103396791 or LOC103396792

21. Palmitoyl Coenzyme A Hydrolase, EC 3.1.2.2
   (6Z,9Z)-octadecadienoyl-CoA + H2O → (6Z,9Z)-octadecadienoic acid + CoA + H+  (cytosol)
   Genes: acot7 or LOC103396791 or LOC103396792

22. Palmitoyl Coenzyme A Hydrolase, EC 3.1.2.2
   H2O + nonadecanoyl-CoA → CoA + H+ + nonadecylic acid  (cytosol)
   Genes: acot7 or LOC103396791 or LOC103396792

23. HMR_0284, EC 3.1.2.2
   eicosanoyl-CoA + H2O → CoA + eicosanoate + H+  (cytosol)
   Genes: acot7 or LOC103396791 or LOC103396792
   Evidence: PMID 10092594, 9153233, 16103133, 16940157, 10578051

24. Palmitoyl Coenzyme A Hydrolase, EC 3.1.2.2
   (13Z)-eicosenoyl-CoA + H2O → (13Z)-eicosenoic acid + CoA + H+  (cytosol)
   Genes: acot7 or LOC103396791 or LOC103396792

25. HMR_0294, EC 3.1.2.2
   (11Z)-eicosenoyl-CoA + H2O → cis-gondoic acid + CoA + H+  (cytosol)
   Genes: acot7 or LOC103396791 or LOC103396792

26. Palmitoyl Coenzyme A Hydrolase, EC 3.1.2.2
   9-eicosenoyl-CoA + H2O → 9-eicosenoic acid + CoA + H+  (cytosol)
   Genes: acot7 or LOC103396791 or LOC103396792

27. Palmitoyl Coenzyme A Hydrolase, EC 3.1.2.2
   (8Z,11Z)-eicosadienoyl-CoA + H2O → 8,11-eicosadienoic acid + CoA + H+  (cytosol)
   Genes: acot7 or LOC103396791 or LOC103396792

28. Palmitoyl Coenzyme A Hydrolase, EC 3.1.2.2
   (5Z,8Z,11Z)-eicosatrienoyl-CoA + H2O → CoA + H+ + mead acid  (cytosol)
   Genes: acot7 or LOC103396791 or LOC103396792

29. Palmitoyl Coenzyme A Hydrolase, EC 3.1.2.2
   H2O + heneicosanoyl-CoA → CoA + H+ + henicosanoic acid  (cytosol)
   Genes: acot7 or LOC103396791 or LOC103396792

30. HMR_0314, EC 3.1.2.2
   docosanoyl-CoA + H2O → behenic acid + CoA + H+  (cytosol)
   Genes: acot7 or LOC103396791 or LOC103396792
   Evidence: PMID 10092594, 9153233, 16103133, 16940157, 10578051

31. HMR_0320, EC 3.1.2.2
   (13Z)-docosenoyl-CoA + H2O → cis-erucic acid + CoA + H+  (cytosol)
   Genes: acot7 or LOC103396791 or LOC103396792

32. Palmitoyl Coenzyme A Hydrolase, EC 3.1.2.2
   (11Z)-docosenoyl-CoA + H2O → cis-cetoleic acid + CoA + H+  (cytosol)
   Genes: acot7 or LOC103396791 or LOC103396792

33. Palmitoyl Coenzyme A Hydrolase, EC 3.1.2.2
   H2O + tricosanoyl-CoA → CoA + H+ + tricosanoic acid  (cytosol)
   Genes: acot7 or LOC103396791 or LOC103396792

34. HMR_0332, EC 3.1.2.2
   H2O + tetracosanoyl-CoA → CoA + H+ + lignocerate  (cytosol)
   Genes: acot7 or LOC103396791 or LOC103396792
   Evidence: PMID 10092594, 9153233, 16103133, 16940157, 10578051

35. HMR_0338, EC 3.1.2.2
   (15Z)-tetracosenoyl-CoA + H2O → CoA + H+ + nervonic acid  (cytosol)
   Genes: acot7 or LOC103396791 or LOC103396792

36. HMR_0342, EC 3.1.2.2
   H2O + hexacosanoyl-CoA → cerotic acid + CoA + H+  (cytosol)
   Genes: acot7 or LOC103396791 or LOC103396792

37. Palmitoyl Coenzyme A Hydrolase, EC 3.1.2.2
   H2O + hexacosenoyl-CoA → CoA + H+ + ximenic acid  (cytosol)
   Genes: acot7 or LOC103396791 or LOC103396792

38. HMR_0350, EC 3.1.2.2
   H2O + linolenoyl-CoA → CoA + H+ + linolenate  (cytosol)
   Genes: acot7 or LOC103396791 or LOC103396792

39. Palmitoyl Coenzyme A Hydrolase, EC 3.1.2.2
   (6Z,9Z,12Z,15Z)-octadecatetraenoyl-CoA + H2O → CoA + H+ + stearidonic acid  (cytosol)
   Genes: acot7 or LOC103396791 or LOC103396792

40. Palmitoyl Coenzyme A Hydrolase, EC 3.1.2.2
   (8Z,11Z,14Z,17Z)-eicosatetraenoyl-CoA + H2O → CoA + H+ + omega-3-arachidonic acid  (cytosol)
   Genes: acot7 or LOC103396791 or LOC103396792

41. Palmitoyl Coenzyme A Hydrolase, EC 3.1.2.2
   (5Z,8Z,11Z,14Z,17Z)-eicosapentaenoyl-CoA + H2O → CoA + EPA + H+  (cytosol)
   Genes: acot7 or LOC103396791 or LOC103396792

42. Palmitoyl Coenzyme A Hydrolase, EC 3.1.2.2
   (7Z,10Z,13Z,16Z,19Z)-docosapentaenoyl-CoA + H2O → CoA + DPA + H+  (cytosol)
   Genes: acot7 or LOC103396791 or LOC103396792

43. Palmitoyl Coenzyme A Hydrolase, EC 3.1.2.2
   (9Z,12Z,15Z,18Z,21Z)-tetracosapentaenoyl-CoA + H2O → (9Z,12Z,15Z,18Z,21Z)-TPA + CoA + H+  (cytosol)
   Genes: acot7 or LOC103396791 or LOC103396792

44. Palmitoyl Coenzyme A Hydrolase, EC 3.1.2.2
   (6Z,9Z,12Z,15Z,18Z,21Z)-tetracosahexaenoyl-CoA + H2O → (6Z,9Z,12Z,15Z,18Z,21Z)-THA + CoA + H+  (cytosol)
   Genes: acot7 or LOC103396791 or LOC103396792

45. Palmitoyl Coenzyme A Hydrolase, EC 3.1.2.2
   (4Z,7Z,10Z,13Z,16Z,19Z)-docosahexaenoyl-CoA + H2O → CoA + DHA + H+  (cytosol)
   Genes: acot7 or LOC103396791 or LOC103396792

46. Palmitoyl Coenzyme A Hydrolase, EC 3.1.2.2
   (11Z,14Z,17Z)-eicosatrienoyl-CoA + H2O → (11Z,14Z,17Z)-eicosatrienoic acid + CoA + H+  (cytosol)
   Genes: acot7 or LOC103396791 or LOC103396792

47. Palmitoyl Coenzyme A Hydrolase, EC 3.1.2.2
   13,16,19-docosatrienoyl-CoA + H2O → 13,16,19-docosatrienoic acid + CoA + H+  (cytosol)
   Genes: acot7 or LOC103396791 or LOC103396792

48. Palmitoyl Coenzyme A Hydrolase, EC 3.1.2.2
   10,13,16,19-docosatetraenoyl-CoA + H2O → 10,13,16,19-docosatetraenoic acid + CoA + H+  (cytosol)
   Genes: acot7 or LOC103396791 or LOC103396792

49. Palmitoyl Coenzyme A Hydrolase, EC 3.1.2.2
   12,15,18,21-tetracosatetraenoyl-CoA + H2O → 12,15,18,21-tetracosatetraenoic acid + CoA + H+  (cytosol)
   Genes: acot7 or LOC103396791 or LOC103396792

50. HMR_0398, EC 3.1.2.2
   H2O + linoleoyl-CoA → CoA + H+ + linoleate  (cytosol)
   Genes: acot7 or LOC103396791 or LOC103396792

51. HMR_0402, EC 3.1.2.2
   gamma-linolenoyl-CoA + H2O → CoA + gamma-linolenate + H+  (cytosol)
   Genes: acot7 or LOC103396791 or LOC103396792

52. Palmitoyl Coenzyme A Hydrolase, EC 3.1.2.2
   dihomo-gamma-linolenoyl-CoA + H2O → CoA + dihomo-gamma-linolenate + H+  (cytosol)
   Genes: acot7 or LOC103396791 or LOC103396792

53. Palmitoyl Coenzyme A Hydrolase, EC 3.1.2.2
   arachidonyl-CoA + H2O → arachidonate + CoA + H+  (cytosol)
   Genes: acot7 or LOC103396791 or LOC103396792

54. Palmitoyl Coenzyme A Hydrolase, EC 3.1.2.2
   (7Z,10Z,13Z,16Z)-docosatetraenoyl-CoA + H2O → adrenic acid + CoA + H+  (cytosol)
   Genes: acot7 or LOC103396791 or LOC103396792

55. Palmitoyl Coenzyme A Hydrolase, EC 3.1.2.2
   (9Z,12Z,15Z,18Z)-tetracosatetraenoyl-CoA + H2O → (9Z,12Z,15Z,18Z)-TTA + CoA + H+  (cytosol)
   Genes: acot7 or LOC103396791 or LOC103396792

56. Palmitoyl Coenzyme A Hydrolase, EC 3.1.2.2
   (6Z,9Z,12Z,15Z,18Z)-tetracosapentaenoyl-CoA + H2O → (6Z,9Z,12Z,15Z,18Z)-TPA + CoA + H+  (cytosol)
   Genes: acot7 or LOC103396791 or LOC103396792

57. Palmitoyl Coenzyme A Hydrolase, EC 3.1.2.2
   (4Z,7Z,10Z,13Z,16Z)-docosapentaenoyl-CoA + H2O → (4Z,7Z,10Z,13Z,16Z)-DPA + CoA + H+  (cytosol)
   Genes: acot7 or LOC103396791 or LOC103396792

58. Palmitoyl Coenzyme A Hydrolase, EC 3.1.2.2
   (11Z,14Z)-eicosadienoyl-CoA + H2O → (11Z,14Z)-eicosadienoic acid + CoA + H+  (cytosol)
   Genes: acot7 or LOC103396791 or LOC103396792

59. Palmitoyl Coenzyme A Hydrolase, EC 3.1.2.2
   (13Z,16Z)-docosadienoyl-CoA + H2O → (13Z,16Z)-docosadienoic acid + CoA + H+  (cytosol)
   Genes: acot7 or LOC103396791 or LOC103396792

60. Palmitoyl Coenzyme A Hydrolase, EC 3.1.2.2
   10,13,16-docosatrienoyl-CoA + H2O → 10,13,16-docosatriynoic acid + CoA + H+  (cytosol)
   Genes: acot7 or LOC103396791 or LOC103396792

61. HMR_3009, EC 3.1.2.2
   H2O + propanoyl-CoA → CoA + H+ + propanoate  (peroxisome)
   Genes: acot7 or LOC103396791 or LOC103396792
   Evidence: PMID 11013297

62. Choloyl Coenzyme A Hydrolase, EC 3.1.2.27
   acetyl-CoA + H2O → acetate + CoA + H+  (peroxisome)
   Genes: acot8
   Evidence: PMID 10092594, 16756494

63. HMR_3476
   formyl-CoA + H2O → CoA + formate + H+  (peroxisome)
   Evidence: PMID 9166898

64. HMR_3477
   formyl-CoA + H2O → CoA + formate + H+  (cytosol)
   Evidence: PMID 9166898